UDP-N-acetyl-alpha-D-glucosamine biosynthesis in Panicum miliaceum

Class: Nucleotide-sugar biosynthesis. Proteins placed by automatic annotation (unreviewed entries).

Sub-pathway: N-acetyl-alpha-D-glucosamine 1-phosphate from alpha-D-glucosamine 6-phosphate (route I)
Step 1 of 2: glucosamine-phosphate N-acetyltransferase (EC 2.3.1.4). Genes: C2845_PM12G25270 (A0A3L6QDL1), C2845_PM04G19780 (A0A3L6QMD4), C2845_PM11G27920 (A0A3L6RXZ1), C2845_PM03G01480 (A0A3L6T5Y2)
  D-glucosamine 6-phosphate + acetyl-CoA = N-acetyl-D-glucosamine 6-phosphate + CoA + H(+) [RHEA:10292]
Step 2 of 2: phosphoacetylglucosamine mutase (EC 5.4.2.3). Genes: C2845_PM07G38890 (A0A3L6SKB3)
  N-acetyl-alpha-D-glucosamine 1-phosphate = N-acetyl-D-glucosamine 6-phosphate [RHEA:23804]

Not placed at a step:
Other members. Genes: C2845_PM06G10590 (A0A3L6RBF1), C2845_PM05G08980 (A0A3L6SU23)
